Mannose type O-glycan biosynthesis - Mizuhopecten yessoensis (Yesso scallop)
KEGG pathway myi00515
Organism: Mizuhopecten yessoensis (Yesso scallop) (Eukaryotes > Animals > other Protostomes > Mollusks)
The steps and any description are KEGG's general ones. This genome's genes are matched to them by orthology.
Class: Metabolism > Glycan biosynthesis and metabolism

O-glycan biosynthesis, mannose type (core M3) (module M00872, complete in this genome):
1) Dolichyl phosphate D-mannose + [Protein]-L-serine => (Man)1 (Ser/Thr)1. Dolichyl phosphate D-mannose + [Protein]-L-serine <=> Dolichyl phosphate + G13027 (R07620, EC 2.4.1.109). Catalysed by dolichyl-phosphate-mannose-protein mannosyltransferase: 110447844, 110453496.
2) (Man)1 (Ser/Thr)1 => (GlcNAc)1 (Man)1 (Ser/Thr)1. UDP-N-acetyl-D-glucosamine + G13027 <=> UDP + G13087 (R11407, EC 2.4.1.312). Catalysed by protein O-mannose beta-1,4-N-acetylglucosaminyltransferase: 110449930.
3) (GlcNAc)1 (Man)1 (Ser/Thr)1 => O-mannose core M3. G13087 + UDP-N-acetyl-D-galactosamine <=> O-mannose core M3 + UDP (R12292, EC 2.4.1.313). Catalysed by beta-1,3-N-acetylgalactosaminyltransferase 2: 110454356.
4) O-mannose core M3 => Phospho-core M3. O-mannose core M3 + ATP <=> Phospho-core M3 + ADP (R12293, EC 2.7.1.183). Catalysed by glycoprotein-mannosyl O6-kinase: 110462321.
5) New starting compound: CTP + D-Ribitol 5-phosphate => CDP-ribitol. CTP + D-Ribitol 5-phosphate <=> Diphosphate + CDP-ribitol (R02921, EC 2.7.7.40). Catalysed by D-ribitol-5-phosphate cytidylyltransferase: 110451078.
6) CDP-ribitol + Phospho-core M3 => (GalNAc)1 (GlcNAc)1 (Man)1 (Rib-ol)1 (P)2 (Ser/Thr)1. Phospho-core M3 + CDP-ribitol <=> G13093 + CMP (R12294, EC 2.7.8.-). Catalysed by fukutin: 110450592, 110450594.
7) (GalNAc)1 (GlcNAc)1 (Man)1 (Rib-ol)1 (P)2 (Ser/Thr)1 => (GalNAc)1 (GlcNAc)1 (Man)1 (Rib-ol)2 (P)3 (Ser/Thr)1. G13093 + CDP-ribitol <=> G13094 + CMP (R12295, EC 2.7.8.-). Catalysed by fukutin-related protein: 110453111.
8) (GalNAc)1 (GlcNAc)1 (Man)1 (Rib-ol)2 (P)3 (Ser/Thr)1 => (GalNAc)1 (GlcNAc)1 (Man)1 (Rib-ol)2 (Xyl)1 (P)3 (Ser/Thr)1. UDP-D-xylose + G13094 <=> UDP + G13095 (R12244, EC 2.4.2.61). Catalysed by alpha-dystroglycan beta1,4-xylosyltransferase: 110443872.
9) (GalNAc)1 (GlcNAc)1 (Man)1 (Rib-ol)2 (Xyl)1 (P)3 (Ser/Thr)1 => (GalNAc)1 (GlcA)1 (GlcNAc)1 (Man)1 (Rib-ol)2 (Xyl)1 (P)3 (Ser/Thr)1. G13095 + UDP-D-glucuronate <=> G13096 + UDP (R12296, EC 2.4.1.-). Catalysed by beta-1,4-glucuronyltransferase 1: 110466043.
10) (GalNAc)1 (GlcA)1 (GlcNAc)1 (Man)1 (Rib-ol)2 (Xyl)1 (P)3 (Ser/Thr)1 => (GalNAc)1 (GlcA)1 (GlcNAc)1 (Man)1 (Rib-ol)2 (Xyl)2 (P)3 (Ser/Thr)1. G13096 + UDP-D-xylose <=> G13097 + UDP (R12297, EC 2.4.2.-). Catalysed by glycosyltransferase-like protein LARGE: 110440895.
11) (GalNAc)1 (GlcA)1 (GlcNAc)1 (Man)1 (Rib-ol)2 (Xyl)2 (P)3 (Ser/Thr)1 => (GalNAc)1 (GlcA)2 (GlcNAc)1 (Man)1 (Rib-ol)2 (Xyl)2 (P)3 (Ser/Thr)1. G13097 + UDP-D-glucuronate <=> G13098 + UDP (R12298, EC 2.4.1.-). Catalysed by glycosyltransferase-like protein LARGE: 110440895.

Further reactions:
* (Man)1 (Ser/Thr)1 => (GlcNAc)1 (Man)1 (Ser/Thr)1. UDP-N-acetyl-D-glucosamine + G13027 <=> UDP + G13026 (R07619, EC 2.4.1.-). Catalysed by beta-1,2-N-acetylglucosaminyltransferase: 110445144.

Other genes on the map:
* 110446269: beta-1,4-galactosyltransferase 4-like isoform X1 [K07967; EC 2.4.1.22, 2.4.1.90, 2.4.1.38, 2.4.1.-]
* 110449332: beta-1,4-galactosyltransferase 3-like isoform X1 [K07968; EC 2.4.1.90, 2.4.1.38, 2.4.1.-]

Modules complete in this genome:
* O-glycan biosynthesis, mannose type (core M3) (M00872)
